One subsystem of Corynebacterium-Pseudopelargi (paromita98/RECONSTRUCTION-OF-GENOME-SCALE-METABOLIC-MODEL), a genome-scale metabolic model of Corynebacterium pseudopelargi: 19 reactions and 4 genes.

1. ATP:2'-deoxy-5-hydroxymethylcytidine-5'-diphosphate phosphotransferase, EC 2.7.4.6
   ATP + 2'-Deoxy-5-hydroxymethylcytidine-5'-diphosphate <=> ADP + 2'-Deoxy-5-hydroxymethylcytidine-5'-triphosphate  (cytosol)
   Genes: NZ_CP033898_1_560600_561004

2. ATP:UDP phosphotransferase, EC 2.7.4.6
   ATP + UDP <=> ADP + UTP  (cytosol)
   Genes: NZ_CP033898_1_560600_561004

3. ATP:GDP phosphotransferase, EC 2.7.4.6
   ATP + GDP <=> ADP + GTP  (cytosol)
   Genes: NZ_CP033898_1_560600_561004

4. ATP:nucleoside-diphosphate phosphotransferase, EC 2.7.4.6
   ATP + NDP <=> ADP + NTP  (cytosol)
   Genes: NZ_CP033898_1_560600_561004

5. ATP:CDP phosphotransferase, EC 2.7.4.6
   ATP + CDP <=> ADP + CTP  (cytosol)
   Genes: NZ_CP033898_1_560600_561004

6. ATP:IDP phosphotransferase, EC 2.7.4.6
   ATP + IDP <=> ADP + ITP  (cytosol)
   Genes: NZ_CP033898_1_560600_561004

7. IMP:NAD+ oxidoreductase, EC 1.1.1.205, 1.2.1.14
   H2O + NAD + IMP <=> H+ + NADH + XMP  (cytosol)
   Genes: NZ_CP033898_1_1921166_1919709

8. Xanthosine-5'-phosphate:ammonia ligase (AMP-forming), EC 6.3.5.2, 6.3.4.1
   NH3 + ATP + XMP => PPi + 3 H+ + AMP + GMP  (cytosol)
   Genes: NZ_CP033898_1_1916343_1914790

9. ATP:GMP phosphotransferase, EC 2.7.4.8
   H+ + ATP + GMP <=> ADP + GDP  (cytosol)
   Genes: NZ_CP033898_1_1118152_1118718

10. Xanthosine-5'-phosphate:L-glutamine amido-ligase (AMP-forming), EC 6.3.5.2, 6.3.4.1
   H2O + ATP + L-Glutamine + XMP => PPi + 3 H+ + L-Glutamate + AMP + GMP  (cytosol)
   Genes: NZ_CP033898_1_1916343_1914790

11. ATP:dADP phosphotransferase, EC 2.7.4.6
   ATP + dADP <=> ADP + dATP  (cytosol)
   Genes: NZ_CP033898_1_560600_561004

12. ATP:(d)GMP phosphotransferase, EC 2.7.4.8
   H+ + ATP + dGMP <=> ADP + dGDP  (cytosol)
   Genes: NZ_CP033898_1_1118152_1118718

13. ATP:dGDP phosphotransferase, EC 2.7.4.6
   ATP + dGDP <=> ADP + dGTP  (cytosol)
   Genes: NZ_CP033898_1_560600_561004

14. ATP:dTDP phosphotransferase, EC 2.7.4.6
   ATP + dTDP <=> ADP + TTP  (cytosol)
   Genes: NZ_CP033898_1_560600_561004

15. ATP:dCDP phosphotransferase, EC 2.7.4.6
   ATP + dCDP <=> ADP + dCTP  (cytosol)
   Genes: NZ_CP033898_1_560600_561004

16. ATP:dUDP phosphotransferase, EC 2.7.4.6
   ATP + dUDP <=> ADP + dUTP  (cytosol)
   Genes: NZ_CP033898_1_560600_561004

17. ATP:dIDP phosphotransferase, EC 2.7.4.6
   ATP + dIDP <=> ADP + dITP  (cytosol)
   Genes: NZ_CP033898_1_560600_561004

18. 6-thioinosine 5'-monophosphate:NAD+ oxidoreductase, EC 1.1.1.205, 1.2.1.14
   H2O + NAD + 6-Thioinosine 5'-monophosphate <=> H+ + NADH + 6-Thioxanthine 5'-monophosphate  (cytosol)
   Genes: NZ_CP033898_1_1921166_1919709

19. 6-thioxanthine 5'-monophosphate:L-glutamine amido-ligase (AMP-forming), EC 6.3.5.2, 6.3.4.1
   H2O + ATP + L-Glutamine + 6-Thioxanthine 5'-monophosphate => PPi + 3 H+ + L-Glutamate + AMP + 6-Thioguanosine monophosphate  (cytosol)
   Genes: NZ_CP033898_1_1916343_1914790

Genes: NZ_CP033898_1_560600_561004, NZ_CP033898_1_1118152_1118718, NZ_CP033898_1_1921166_1919709, NZ_CP033898_1_1916343_1914790

Subsystem: guanosine ribonucleotides de novo biosynthesis